One subsystem of 2692424.3 (emmamglass/ProbioticsAndWomensHealth), a genome-scale metabolic model of Acidiluteibacter ferrifornacis: 6 reactions and 13 genes.
The model file names no subsystems; reactions are grouped by the subsystem or pathway that their identifiers have in BiGG, VMH, KEGG or MetaCyc, so a group may be only a fragment of its pathway.
Identifiers like cly:Celly_3031 are KEGG genes, often of other species, which seem to stand in for this genome's matching genes.

1. CAT, EC 1.11.1.21, 1.11.1.6
   2 H2O2 → 2 H2O + O2  (cytosol)
   Genes: cly:Celly_3031 or mbak:MSBR3_1725

2. Aminomethyltransferase, EC 1.4.4.2, 1.8.1.4, 2.1.2.10
   NAD + Glycine + Tetrahydrofolate ⇌ NADH + CO2 + NH3 + 5-10-Methylenetetrahydrofolate  (cytosol)
   Genes: oho:Oweho_1811 or mut:GVT53_20770 or oho:Oweho_0219 or fte:Fluta_3279 or shg:Sph21_1168 or alm:AO498_05350

3. (2S)-ethylmalonyl-CoA epimerase, EC 5.1.99.1
   Ethylmalonyl-CoA ⇌ (2R)-ethylmalonyl-CoA  (cytosol)
   Genes: gln:F1C58_02055 or fte:Fluta_1296

4. ICL, EC 4.1.3.1
   D-threo-Isocitric acid ⇌ Succinate + Glyoxalate  (cytosol)
   Genes: ten:LPB136_05895

5. (S)-2-Hydroxy-Acid Oxidase, EC 1.1.3.15
   Glycolate + O2 → H2O2 + Glyoxalate  (cytosol)
   Genes: cbae:COR50_09220

6. N,N-Dimethylformamide amidohydrolase, EC 3.5.1.56
   DMF + H2O ⇌ (CH3)2NH + Formate  (cytosol)
   Genes: rud:TH61_02305

Subsystem: Glyoxylate and dicarboxylate metabolism